PHAs Metabolism in Marinibacterium profundimaris 22II1 22F33
Subsystem of EMBL GEMs Marinibacterium profundimaris 22II1 22F33, a genome-scale metabolic model of Marinibacterium profundimaris 22II1 22F33. It holds 14 reactions and 1 gene.
The model file names no subsystems; reactions are grouped by the subsystem or pathway that their identifiers have in BiGG, VMH, KEGG or MetaCyc, so a group may be only a fragment of its pathway.

1. DPHAPC100
   CoA + C10:0-Medium-chain length Polyhydroxyalkanoate. => (R)-Hydroxydecanoyl-CoA + Medium-chain length Polyhydroxyalkanoate growing.  (cytosol)

2. PHAPC100
   (R)-Hydroxydecanoyl-CoA + Medium-chain length Polyhydroxyalkanoate growing. => CoA + C10:0-Medium-chain length Polyhydroxyalkanoate.  (cytosol)
   Genes: WP_088650884.1

3. PHAPC120
   (R)-3-Hydroxydodecanoyl-CoA + Medium-chain length Polyhydroxyalkanoate growing. => CoA + C12:0-Medium-chain length Polyhydroxyalkanoate.  (cytosol)
   Genes: WP_088650884.1

4. DPHAPC120
   CoA + C12:0-Medium-chain length Polyhydroxyalkanoate. => (R)-3-Hydroxydodecanoyl-CoA + Medium-chain length Polyhydroxyalkanoate growing.  (cytosol)

5. PHAPC121
   (R)-Hydroxydodecanoyl-5-en-CoA + Medium-chain length Polyhydroxyalkanoate growing. => CoA + C12:1-Medium-chain length Polyhydroxyalkanoate.  (cytosol)
   Genes: WP_088650884.1

6. DPHAPC121
   CoA + C12:1-Medium-chain length Polyhydroxyalkanoate. => (R)-Hydroxydodecanoyl-5-en-CoA + Medium-chain length Polyhydroxyalkanoate growing.  (cytosol)

7. PHAPC140
   (R)-3-hydroxytetradecanoyl-coa + Medium-chain length Polyhydroxyalkanoate growing. => CoA + C14:0-Medium-chain length Polyhydroxyalkanoate.  (cytosol)
   Genes: WP_088650884.1

8. DPHAPC140
   CoA + C14:0-Medium-chain length Polyhydroxyalkanoate. => (R)-3-hydroxytetradecanoyl-coa + Medium-chain length Polyhydroxyalkanoate growing.  (cytosol)

9. PHAPC141
   (R)-3-hydroxy-cis-myristol-7-eoyl-CoA + Medium-chain length Polyhydroxyalkanoate growing. => CoA + C14:1-Medium-chain length Polyhydroxyalkanoate.  (cytosol)
   Genes: WP_088650884.1

10. DPHAPC141
   CoA + C14:1-Medium-chain length Polyhydroxyalkanoate. => (R)-3-hydroxy-cis-myristol-7-eoyl-CoA + Medium-chain length Polyhydroxyalkanoate growing.  (cytosol)

11. PHAPC60
   (R)-Hydroxyhexanoyl-CoA + Medium-chain length Polyhydroxyalkanoate growing. => CoA + C6:0-Medium-chain length Polyhydroxyalkanoate  (cytosol)
   Genes: WP_088650884.1

12. DPHAPC60
   CoA + C6:0-Medium-chain length Polyhydroxyalkanoate => (R)-Hydroxyhexanoyl-CoA + Medium-chain length Polyhydroxyalkanoate growing.  (cytosol)

13. PHAPC80
   (R)-Hydroxyoctanoyl-CoA + Medium-chain length Polyhydroxyalkanoate growing. => CoA + C8:0-Medium-chain length Polyhydroxyalkanoate.  (cytosol)
   Genes: WP_088650884.1

14. DPHAPC80
   CoA + C8:0-Medium-chain length Polyhydroxyalkanoate. => (R)-Hydroxyoctanoyl-CoA + Medium-chain length Polyhydroxyalkanoate growing.  (cytosol)